Organism: Chara braunii
Source: MapMan bin assignment (PLAZA 5.0)

Genes assigned to this bin (1):
- CBR_g22421

MapMan bin: Protein translocation > peroxisome > PEX19 insertion system > chaperone component PEX19
Identifier: 23.4.2.1
Parent bin: Protein translocation > peroxisome > PEX19 insertion system
